A KEGG organism pathway
Organism: Segatella oris (Prokaryotes > Bacteria > Bacteroidota > Segatella)
Derived from the reference map by orthology, which does not show that the pathway is active here.

Genes:
* rpoB (NCTC13071_02520): DNA-directed RNA polymerase subunit beta [K03043; EC 2.7.7.6]
* rpoC (NCTC13071_02521): DNA-directed RNA polymerase subunit beta' [K03046; EC 2.7.7.6]
* rpoA (NCTC13071_02450): DNA-directed RNA polymerase subunit alpha [K03040; EC 2.7.7.6]

Name of this pathway: RNA polymerase - Segatella oris
KEGG pathway poc03020
Class: Genetic Information Processing > Transcription
